A KEGG organism pathway
Organism: Streptomyces qinzhouensis (Prokaryotes > Bacteria > Actinomycetota > Streptomyces)
Genes are placed on KEGG's reference pathway by orthology. The organism may not use every step.

Reaction sequence 1 (genes listed for only part of it)
1) L-Lysine => 5-Aminopentanamide. L-Lysine + Oxygen <=> 5-Aminopentanamide + CO2 + H2O (R00449, EC 1.13.12.2). Catalysed by lysine 2-monooxygenase: FQU76_04085.
2) 5-Aminopentanamide => 5-Aminopentanoate. 5-Aminopentanamide + H2O <=> 5-Aminopentanoate + Ammonia (R02273, EC 3.5.1.30). Catalysed by 5-aminopentanamidase: FQU76_04090.
3) 5-Aminopentanoate <=> 5-Oxopentanoate. 5-Aminopentanoate + 2-Oxoglutarate <=> 5-Oxopentanoate + L-Glutamate (R02274, EC 2.6.1.48). Catalysed by 4-aminobutyrate aminotransferase / (S)-3-amino-2-methylpropionate transaminase / 5-aminovalerate transaminase: gabT (FQU76_25270).
4) 5-Oxopentanoate <=> Glutarate. 5-Oxopentanoate + NAD+ + H2O <=> Glutarate + NADH + H+ (R02401, EC 1.2.1.20). Catalysed by succinate-semialdehyde dehydrogenase / glutarate-semialdehyde dehydrogenase: FQU76_01775, FQU76_21095.
5) Glutarate + 2-Oxoglutarate => (S)-2-Hydroxyglutarate + Succinate. Reaction R12216. No gene is listed for this step.
6) (S)-2-Hydroxyglutarate => 2-Oxoglutarate. (S)-2-Hydroxyglutarate + Quinone <=> 2-Oxoglutarate + Hydroquinone (R12217, EC 1.1.5.13). Catalysed by (S)-2-hydroxyglutarate dehydrogenase: lhgO (FQU76_15260).
7) From the product of step 4: Glutarate => Glutaryl-CoA. Reaction R13035. No gene is listed for this step.
8) Glutaryl-CoA => Crotonoyl-CoA. Glutaryl-CoA + Electron-transferring flavoprotein <=> Crotonoyl-CoA + Reduced electron-transferring flavoprotein + CO2 (R02488, EC 1.3.8.6). Catalysed by glutaryl-CoA dehydrogenase: FQU76_05440.
9) Crotonoyl-CoA => (S)-3-Hydroxybutanoyl-CoA. (S)-3-Hydroxybutanoyl-CoA <=> Crotonoyl-CoA + H2O (R03026, EC 4.2.1.17). Catalysed by enoyl-CoA hydratase: FQU76_24270; 3-hydroxyacyl-CoA dehydrogenase / enoyl-CoA hydratase / 3-hydroxybutyryl-CoA epimerase: FQU76_29155.
10) (S)-3-Hydroxybutanoyl-CoA <=> Acetoacetyl-CoA. (S)-3-Hydroxybutanoyl-CoA + NAD+ <=> Acetoacetyl-CoA + NADH + H+ (R01975, EC 1.1.1.35). Catalysed by 3-hydroxyacyl-CoA dehydrogenase / enoyl-CoA hydratase / 3-hydroxybutyryl-CoA epimerase: FQU76_29155.
11) Acetoacetyl-CoA => Acetyl-CoA. 2 Acetyl-CoA <=> CoA + Acetoacetyl-CoA (R00238, EC 2.3.1.9). Catalysed by acetyl-CoA C-acetyltransferase: FQU76_00850, FQU76_12030, FQU76_23950, FQU76_29150.

Further reactions
- Enzyme N6-(dihydrolipoyl)lysine => Enzyme N6-(lipoyl)lysine. Enzyme N6-(dihydrolipoyl)lysine + NAD+ <=> Enzyme N6-(lipoyl)lysine + NADH + H+ (R07618, EC 1.8.1.4). Catalysed by dihydrolipoyl dehydrogenase: lpdA (FQU76_07510).
- L-Lysine <=> (3S)-3,6-Diaminohexanoate (R00461, EC 5.4.3.2). Catalysed by lysine 2,3-aminomutase: blsG (FQU76_03545), FQU76_28925.
- L-Lysine => N6-(L-1,3-Dicarboxypropyl)-L-lysine. N6-(L-1,3-Dicarboxypropyl)-L-lysine + NAD+ + H2O <=> L-Lysine + 2-Oxoglutarate + NADH + H+ (R00715, EC 1.5.1.7). Catalysed by saccharopine dehydrogenase (NAD+, L-lysine forming): FQU76_11665.
- 4-Trimethylammoniobutanal => 4-Trimethylammoniobutanoate. 4-Trimethylammoniobutanal + NAD+ + H2O <=> 4-Trimethylammoniobutanoate + NADH + H+ (R03283, EC 1.2.1.3). Catalysed by aldehyde dehydrogenase (NAD+): FQU76_02815, FQU76_08370, FQU76_19255, FQU76_21595, FQU76_30950.

The pathway described above: Lysine degradation - Streptomyces qinzhouensis
KEGG pathway sqz00310
Class: Metabolism > Amino acid metabolism
